MapMan bin: Cell wall organisation > cell wall proteins > hydroxyproline-rich glycoprotein activities > proline-rich protein activities
Species: Punica granatum
Database: MapMan bin assignment (PLAZA 5.0)
Identifier: 21.4.1.2
Parent bin: Cell wall organisation > cell wall proteins > hydroxyproline-rich glycoprotein activities
Child terms with annotated genes: Cell wall organisation > cell wall proteins > hydroxyproline-rich glycoprotein activities > proline-rich protein activities > glycoprotein (2)

Cell wall organisation > cell wall proteins > hydroxyproline-rich glycoprotein activities > proline-rich protein activities > glycoprotein (2):
PGR003G0002 PGR044G0723
